One subsystem of Path2Models BMID000000141970, a genome-scale metabolic model of Cryptosporidium hominis TU502: 5 reactions and 6 genes.
The model assigns no subsystems; reactions are grouped by the KEGG pathway of their KEGG reaction, so a group may be only a fragment of its pathway. Arrows are two-way because the pipeline did not curate directions.

reaction | equation | compartment | EC | gene rule | PMID
Palmitate:CoA ligase (AMP-forming) | diphosphate(3-) + AMP + palmitoyl-CoA ⇌ palmitate + CoA + ATP | intracellular | 6.2.1.12, 6.2.1.3 | Chro.30084 or Chro.40386 or Chro.50052 | -
Acetyl-CoA:carbon-dioxide ligase (ADP-forming) | H(+) + malonyl-CoA(5-) + ADP + phosphate ⇌ acetyl-CoA(4-) + ATP + bicarbonate | intracellular | 6.4.1.2 | Chro.80425 | -
acetyl-CoA:[acyl-carrier-protein] S-acetyltransferase | CoA + acetyl-[acyl-carrier protein] ⇌ acetyl-CoA(4-) + holo-[acyl-carrier protein] | intracellular | 2.3.1.179, 2.3.1.180, 2.3.1.38, 2.3.1.41, 2.3.1.85, 2.3.1.86 | - | -
R07764 | H2O + (2E)-Octadecenoyl-[acp] ⇌ 3-Hydroxyoctadecanoyl-[acp] | intracellular | 4.2.1.134 | Chro.30252 | -
R07765 | H(+) + NADH(2-) + (2E)-Octadecenoyl-[acp] ⇌ Octadecanoyl-[acyl-carrier protein] + NAD(+) | intracellular | 1.3.1.93 | Chro.20132 | -

Subsystem: Fatty acid biosynthesis